DUMP biosynthesis in Aspergillus ellipticus CBS 707.79

Class: Pyrimidine metabolism. Proteins placed by automatic annotation (unreviewed entries).

Sub-pathway: dUMP from dCTP (dUTP route)
Step 2 of 2: dUTP diphosphatase (EC 3.6.1.23). Genes: BO71DRAFT_422544 (A0A319D6B5)
  dUTP + H2O = dUMP + diphosphate + H(+) [RHEA:10248]
